Organism: Gimesia aquarii. Proteins placed by automatic annotation (unreviewed entries).

Sub-pathway: sn-glycerol 3-phosphate from glycerol
Step 1 of 1: glycerol kinase (EC 2.7.1.30). Genes: glpK (V202x_13700, A0A517WRX3)
  glycerol + ATP = sn-glycerol 3-phosphate + ADP + H(+) [RHEA:21644]

Pathway: glycerol degradation via glycerol kinase pathway (polyol metabolism) in Gimesia aquarii.
